Organism: Blautia wexlerae. Proteins placed by automatic annotation (unreviewed entries).

Member: thymidylate synthase (EC 2.1.1.45). Genes: thyA1 (BWLFYP14_01665, A0A564WSR3)
  dUMP + (6R)-5,10-methylene-5,6,7,8-tetrahydrofolate = 7,8-dihydrofolate + dTMP [RHEA:12104]

Pathway: dTTP biosynthesis (pyrimidine metabolism) in Blautia wexlerae.
